1,6-anhydro-N-acetylmuramate degradation in Marinobacter lipolyticus SM19

Class: Amino-sugar metabolism. Proteins placed by automatic annotation (unreviewed entries).

Member: anhydro-N-acetylmuramic acid kinase (EC 2.7.1.170). Genes: anmK (MARLIPOL_15722, R8AXS4)
  1,6-anhydro-N-acetyl-beta-muramate + ATP + H2O = N-acetyl-D-muramate 6-phosphate + ADP + H(+) [RHEA:24952]
